A KEGG organism pathway
Organism: Montipora foliosa (Eukaryotes > Animals > other Eumetazoa > Cnidarians)
Projected from a reference pathway through KEGG orthologs, so not all of it need apply to this organism.
Only part of this genome's gene assignments is listed here.

[Reactions]
  (R)-4'-Phosphopantothenoyl-L-cysteine => Pantetheine 4'-phosphate. (R)-4'-Phosphopantothenoyl-L-cysteine <=> Pantetheine 4'-phosphate + CO2 (R03269, EC 4.1.1.36). Catalysed by phosphopantothenoylcysteine decarboxylase: 137992030.
  Pantetheine 4'-phosphate <=> Dephospho-CoA. ATP + Pantetheine 4'-phosphate <=> Diphosphate + Dephospho-CoA (R03035, EC 2.7.7.3). Catalysed by phosphopantetheine adenylyltransferase / dephospho-CoA kinase: 138004036.
  L-Valine <=> 3-Methyl-2-oxobutanoic acid. L-Valine + 2-Oxoglutarate <=> 3-Methyl-2-oxobutanoic acid + L-Glutamate (R01214, EC 2.6.1.42). Catalysed by branched-chain amino acid aminotransferase: 137970695.
  Pantothenate => D-4'-Phosphopantothenate. ATP + Pantothenate <=> ADP + D-4'-Phosphopantothenate (R03018, EC 2.7.1.33). Catalysed by type II pantothenate kinase: 138006913.
  Dephospho-CoA => CoA. ATP + Dephospho-CoA <=> ADP + CoA (R00130, EC 2.7.1.24). Catalysed by phosphopantetheine adenylyltransferase / dephospho-CoA kinase: 138004036.
  Pantetheine 4'-phosphate <=> Dephospho-CoA. Dephospho-CoA + H2O <=> Pantetheine 4'-phosphate + AMP (R03036, EC 3.6.1.9). Catalysed by ectonucleotide pyrophosphatase/phosphodiesterase family member 1/3: 137973717.
  CoA + Apo-[acyl-carrier protein] => Acyl-carrier protein + Adenosine 3',5'-bisphosphate. CoA + Apo-[acyl-carrier protein] <=> Adenosine 3',5'-bisphosphate + Acyl-carrier protein (R01625, EC 2.7.8.-). Catalysed by 4'-phosphopantetheinyl transferase: 138000370.
  (R)-2,3-Dihydroxy-3-methylbutanoate => 3-Methyl-2-oxobutanoic acid. (R)-2,3-Dihydroxy-3-methylbutanoate <=> 3-Methyl-2-oxobutanoic acid + H2O (R04441, EC 4.2.1.9). Catalysed by dihydroxy-acid dehydratase: 138010444.
  5,6-Dihydrouracil <=> Uracil. 5,6-Dihydrouracil + NADP+ <=> Uracil + NADPH + H+ (R00978, EC 1.3.1.2). Catalysed by dihydropyrimidine dehydrogenase (NADP+): 137973953.
  5,6-Dihydrouracil => 3-Ureidopropionate. 5,6-Dihydrouracil + H2O <=> 3-Ureidopropionate (R02269, EC 3.5.2.2). Catalysed by dihydropyrimidinase: 138002832.
  Pantetheine => Pantetheine 4'-phosphate. ATP + Pantetheine <=> ADP + Pantetheine 4'-phosphate (R02971, EC 2.7.1.33). Catalysed by type II pantothenate kinase: 138006913.
  Pantetheine => Pantothenate. Pantetheine + H2O <=> Pantothenate + Cysteamine (R02973, EC 3.5.1.92). Catalysed by pantetheine hydrolase: 138004883.
  N-((R)-Pantothenoyl)-L-cysteine => (R)-4'-Phosphopantothenoyl-L-cysteine. ATP + N-((R)-Pantothenoyl)-L-cysteine <=> ADP + (R)-4'-Phosphopantothenoyl-L-cysteine (R04391, EC 2.7.1.33). Catalysed by type II pantothenate kinase: 138006913.

Name of this pathway: Pantothenate and CoA biosynthesis - Montipora foliosa
KEGG pathway mfoo00770
Class: Metabolism > Metabolism of cofactors and vitamins

[Modules complete in this genome]
  Pyrimidine degradation, uracil => beta-alanine, thymine => 3-aminoisobutanoate (M00046)
